Metabolism and regulation

Organism: Setaria italica
Source: Plant Reactome R-SIT-2744345; GO: metabolic process (GO:0008152)

Inferred computationally, by protein orthology, from the curated rice pathway; names of forms and residue numbers follow that pathway's proteins.

Sub-pathways:
- Generation of precursor metabolites and energy
- Amino acid metabolism
- Amine and polyamine biosynthesis
- Carbohydrate metabolism
- Cofactor biosyntheses
- Detoxification
- Hormone signaling, transport, and metabolism
- Secondary metabolism
- Fatty acid and lipid metabolism
- Inorganic nutrients metabolism
- Nucleotide metabolism
- Photorespiration

Members (sub-pathways included) (1066): LOC101752507, LOC101752538, LOC101752582, LOC101752664, LOC101752668, LOC101752673, LOC101752713, LOC101752740, LOC101752753, LOC101752761, LOC101752771, LOC101752791, LOC101752819, LOC101752902, LOC101752963, LOC101752979, LOC101753030, LOC101753076, LOC101753107, LOC101753110, LOC101753136, LOC101753157, LOC101753164, LOC101753169, LOC101753211, LOC101753287, LOC101753329, LOC101753420, LOC101753441, LOC101753493, LOC101753515, LOC101753539, LOC101753596, LOC101753618, LOC101753722, LOC101753732, LOC101753735, LOC101753746, LOC101753750, LOC101753783, LOC101753911, LOC101753969, LOC101754003, LOC101754017, LOC101754060, LOC101754103, LOC101754112, LOC101754121, LOC101754154, LOC101754199, LOC101754220, LOC101754239, LOC101754268, LOC101754303, LOC101754344, LOC101754380, LOC101754411, LOC101754412, LOC101754475, LOC101754478, LOC101754563, LOC101754625, LOC101754626, LOC101754634, LOC101754653, LOC101754662, LOC101754702, LOC101754716, LOC101754781, LOC101754782, LOC101754809, LOC101754854, LOC101754874, LOC101754899, LOC101754923, LOC101754956, LOC101754996, LOC101755052, LOC101755113, LOC101755195, LOC101755255, LOC101755270, LOC101755280, LOC101755337, LOC101755351, LOC101755353, LOC101755384, LOC101755410, LOC101755454, LOC101755480, LOC101755481, LOC101755545, LOC101755570, LOC101755660, LOC101755700, LOC101755874, LOC101755908, LOC101755919, LOC101755994, LOC101756002, LOC101756008, LOC101756021, LOC101756029, LOC101756106, LOC101756196, LOC101756207, LOC101756247, LOC101756248, LOC101756273, LOC101756300, LOC101756329, LOC101756368, LOC101756378, LOC101756387, LOC101756412, LOC101756426, LOC101756487, LOC101756488, LOC101756508, LOC101756513, LOC101756516, LOC101756517, LOC101756524, LOC101756579, LOC101756624, LOC101756625, LOC101756656, LOC101756659, LOC101756687, LOC101756700, LOC101756742, LOC101756773, LOC101756802, LOC101756919, LOC101756979, LOC101756980, LOC101757046, LOC101757176, LOC101757222, LOC101757257, LOC101757313, LOC101757358, LOC101757363, LOC101757375, LOC101757391, LOC101757435, LOC101757458, LOC101757504, LOC101757529, LOC101757538, LOC101757632, LOC101757634, LOC101757665, LOC101757688, LOC101757726, LOC101757736, LOC101757740, LOC101757779, LOC101757803, LOC101757867, LOC101757872, LOC101758015, LOC101758031, LOC101758084, LOC101758088, LOC101758092, LOC101758095, LOC101758101, LOC101758146, LOC101758148, LOC101758155, LOC101758156, LOC101758233, LOC101758308, LOC101758336, LOC101758356, LOC101758360, LOC101758378, LOC101758445, LOC101758484, LOC101758539, LOC101758573, LOC101758683, LOC101758730, LOC101758733, LOC101758779, LOC101758844, LOC101758928, LOC101759004, LOC101759053, LOC101759078, LOC101759106, LOC101759107, LOC101759117, LOC101759266, LOC101759310, LOC101759312, LOC101759352, LOC101759358, LOC101759360, LOC101759361, LOC101759375, LOC101759423, LOC101759525, LOC101759620, LOC101759724, LOC101759757, LOC101759759, LOC101759783, LOC101759802, LOC101759813, LOC101759895, LOC101759990, LOC101760004, LOC101760057, LOC101760061, LOC101760066, LOC101760170, LOC101760172, LOC101760178, LOC101760218, LOC101760265, LOC101760267, LOC101760295, LOC101760312, LOC101760319, LOC101760336, LOC101760433, LOC101760465, LOC101760467, LOC101760501, LOC101760523, LOC101760597, LOC101760600, LOC101760684, LOC101760718, LOC101760744, LOC101760787, LOC101760848, LOC101760861, LOC101760884, LOC101760979, LOC101761036, LOC101761085, LOC101761099, LOC101761102, LOC101761148, LOC101761171, LOC101761225, LOC101761228, LOC101761251, LOC101761271, LOC101761273, LOC101761340, LOC101761347, LOC101761352, LOC101761370, LOC101761472, LOC101761504, LOC101761515, LOC101761534, LOC101761592, LOC101761667, LOC101761672, LOC101761686, LOC101761688, LOC101761696, LOC101761706, LOC101761721, LOC101761749, LOC101761779, LOC101761856, LOC101761859, LOC101761949, LOC101761955, LOC101761972, LOC101762003, LOC101762026, LOC101762054, LOC101762107, LOC101762145, LOC101762157, LOC101762186, LOC101762209, LOC101762397, LOC101762402, LOC101762464, LOC101762476, LOC101762477, LOC101762508, LOC101762615, LOC101762644, LOC101762648, LOC101762694, LOC101762712, LOC101762784, LOC101762823, LOC101762852, LOC101762976, LOC101763071, LOC101763102, LOC101763152, LOC101763183, LOC101763225, LOC101763234, LOC101763277, LOC101763284, LOC101763308, LOC101763374, LOC101763453, LOC101763561, LOC101763568, LOC101763572, LOC101763632, LOC101763655, LOC101763667, LOC101763679, LOC101763690, LOC101763714, LOC101763719, LOC101763731, LOC101763779, LOC101763863, LOC101763948, LOC101763965, LOC101763973, LOC101763998, LOC101764038, LOC101764065, LOC101764096, LOC101764126, LOC101764130, LOC101764153, LOC101764191, LOC101764208, LOC101764215, LOC101764221, LOC101764227, LOC101764285, LOC101764321, LOC101764329, LOC101764398, LOC101764400, LOC101764402, LOC101764424, LOC101764497, LOC101764634, LOC101764636, LOC101764661, LOC101764742, LOC101764766, LOC101764836, LOC101764901, LOC101764932, LOC101764948, LOC101764969, LOC101765018, LOC101765061, LOC101765082, LOC101765094, LOC101765110, LOC101765114, LOC101765172, LOC101765177, LOC101765211, LOC101765307, LOC101765311, LOC101765348, LOC101765379, LOC101765389, LOC101765452, LOC101765464, LOC101765509, LOC101765546, LOC101765568, LOC101765679, LOC101765752, LOC101765799, LOC101765933, LOC101765947, LOC101766005, LOC101766127, LOC101766228, LOC101766246, LOC101766273, LOC101766283, LOC101766296, LOC101766320, LOC101766392, LOC101766397, LOC101766475, LOC101766550, LOC101766581, LOC101766600, LOC101766659, LOC101766781, LOC101766826, LOC101766872, LOC101766880, LOC101766918, LOC101766944, LOC101766965, LOC101766978, LOC101767011, LOC101767021, LOC101767047, LOC101767056, LOC101767199, LOC101767252, LOC101767353, LOC101767363, LOC101767423, LOC101767431, LOC101767463, LOC101767473, LOC101767487, LOC101767530, LOC101767567, LOC101767580, LOC101767588, LOC101767679, LOC101767712, LOC101767714, LOC101767759, LOC101767767, LOC101767811, LOC101767818, LOC101767832, LOC101767849, LOC101767913, LOC101767988, LOC101768017, LOC101768098, LOC101768103, LOC101768137, LOC101768158, LOC101768209, LOC101768265, LOC101768268, LOC101768331, LOC101768349, LOC101768396, LOC101768423, LOC101768425, LOC101768534, LOC101768564, LOC101768634, LOC101768642, LOC101768666, LOC101768696, LOC101768734, LOC101768770, LOC101768804, LOC101768835, LOC101768862, LOC101768925, LOC101768927, LOC101768944, LOC101768975, LOC101769024, LOC101769026, LOC101769163, LOC101769182, LOC101769197, LOC101769241, LOC101769296, LOC101769306, LOC101769336, LOC101769369, LOC101769443, LOC101769449, LOC101769572, LOC101769584, LOC101769682, LOC101769686, LOC101769783, LOC101769822, LOC101769861, LOC101769883, LOC101769886, LOC101769910, LOC101770000, LOC101770030, LOC101770114, LOC101770139, LOC101770151, LOC101770190, LOC101770198, LOC101770201, LOC101770216, LOC101770243, LOC101770259, LOC101770266, LOC101770276, LOC101770285, LOC101770338, LOC101770354, LOC101770418, LOC101770429, LOC101770526, LOC101770528, LOC101770545, LOC101770567, LOC101770620, LOC101770668, LOC101770687, LOC101770692, LOC101770773, LOC101770781, LOC101770805, LOC101770856, LOC101770922, LOC101770977, LOC101770993, LOC101771019, LOC101771047, LOC101771055, LOC101771115, LOC101771128, LOC101771161, LOC101771204, LOC101771219, LOC101771220, LOC101771249, LOC101771327, LOC101771361, LOC101771394, LOC101771463, LOC101771478, LOC101771498, LOC101771569, LOC101771622, LOC101771647, LOC101771675, LOC101771704, LOC101771724, LOC101771745, LOC101771779, LOC101771821, LOC101771904, LOC101772001, LOC101772033, LOC101772065, LOC101772084, LOC101772146, LOC101772182, LOC101772220, LOC101772301, LOC101772308, LOC101772314, LOC101772328, LOC101772334, LOC101772369, LOC101772428, LOC101772461, LOC101772495, LOC101772515, LOC101772546, LOC101772614, LOC101772618, LOC101772620, LOC101772654, LOC101772711, LOC101772737, LOC101772739, LOC101772761, LOC101772858, LOC101773014, LOC101773024, LOC101773028, LOC101773098, LOC101773229, LOC101773247, LOC101773265, LOC101773273, LOC101773317, LOC101773336, LOC101773395, LOC101773408, LOC101773427, LOC101773463, LOC101773478, LOC101773530, LOC101773590, LOC101773690, LOC101773722, LOC101773755, LOC101773790, LOC101773844, LOC101773899, LOC101773925, LOC101773944, LOC101773967, LOC101774024, LOC101774039, LOC101774062, LOC101774073, LOC101774165, LOC101774186, LOC101774212, LOC101774247, LOC101774314, LOC101774339, LOC101774345, LOC101774368, LOC101774420, LOC101774460, LOC101774537, LOC101774539, LOC101774610, LOC101774619, LOC101774634, LOC101774657, LOC101774746, LOC101774753, LOC101774772, LOC101774791, LOC101774804, LOC101774809, LOC101774971, LOC101774981, LOC101775008, LOC101775009, LOC101775022, LOC101775055, LOC101775060, LOC101775096, LOC101775181, LOC101775263, LOC101775268, LOC101775286, LOC101775440, LOC101775600, LOC101775635, LOC101775649, LOC101775672, LOC101775694, LOC101775698, LOC101775721, LOC101775749, LOC101775787, LOC101775799, LOC101775806, LOC101775826, LOC101775830, LOC101775837, LOC101775889, LOC101775894, LOC101775926, LOC101775939, LOC101775942, LOC101776042, LOC101776055, LOC101776079, LOC101776095, LOC101776126, LOC101776139, LOC101776206, LOC101776224, LOC101776231, LOC101776250, LOC101776256, LOC101776259, LOC101776343, LOC101776425, LOC101776451, LOC101776470, LOC101776610, LOC101776634, LOC101776649, LOC101776659, LOC101776753, LOC101776797, LOC101776814, LOC101776824, LOC101776885, LOC101776890, LOC101776959, LOC101776962, LOC101777002, LOC101777020, LOC101777099, LOC101777103, LOC101777126, LOC101777190, LOC101777281, LOC101777287, LOC101777394, LOC101777557, LOC101777598, LOC101777690, LOC101777785, LOC101777808, LOC101777849, LOC101777884, LOC101777919, LOC101777924, LOC101778008, LOC101778011, LOC101778020, LOC101778027, LOC101778042, LOC101778058, LOC101778075, LOC101778090, LOC101778098, LOC101778216, LOC101778237, LOC101778330, LOC101778396, LOC101778415, LOC101778463, LOC101778485, LOC101778558, LOC101778567, LOC101778576, LOC101778588, LOC101778660, LOC101778676, LOC101778737, LOC101778772, LOC101778895, LOC101778906, LOC101778927, LOC101778945, LOC101778990, LOC101779070, LOC101779125, LOC101779245, LOC101779266, LOC101779297, LOC101779301, LOC101779322, LOC101779357, LOC101779382, LOC101779414, LOC101779430, LOC101779479, LOC101779517, LOC101779708, LOC101779742, LOC101779753, LOC101779827, LOC101779853, LOC101779972, LOC101779977, LOC101780010, LOC101780108, LOC101780140, LOC101780157, LOC101780186, LOC101780319, LOC101780335, LOC101780385, LOC101780432, LOC101780455, LOC101780465, LOC101780515, LOC101780536, LOC101780572, LOC101780573, LOC101780587, LOC101780606, LOC101780654, LOC101780676, LOC101780683, LOC101780720, LOC101780727, LOC101780729, LOC101780736, LOC101780742, LOC101780746, LOC101780781, LOC101780784, LOC101780787, LOC101780792, LOC101780794, LOC101780819, LOC101780840, LOC101780876, LOC101780902, LOC101780905, LOC101780948, LOC101781038, LOC101781042, LOC101781059, LOC101781101, LOC101781123, LOC101781146, LOC101781154, LOC101781208, LOC101781268, LOC101781291, LOC101781339, LOC101781445, LOC101781461, LOC101781477, LOC101781518, LOC101781523, LOC101781542, LOC101781570, LOC101781591, LOC101781693, LOC101781735, LOC101781761, LOC101781780, LOC101781844, LOC101781850, LOC101781914, LOC101781925, LOC101781949, LOC101782097, LOC101782105, LOC101782181, LOC101782252, LOC101782278, LOC101782298, LOC101782305, LOC101782350, LOC101782360, LOC101782427, LOC101782451, LOC101782457, LOC101782525, LOC101782546, LOC101782592, LOC101782595, LOC101782596, LOC101782627, LOC101782637, LOC101782650, LOC101782682, LOC101782717, LOC101782762, LOC101782764, LOC101782847, LOC101782853, LOC101782855, LOC101782890, LOC101782916, LOC101782987, LOC101783021, LOC101783045, LOC101783048, LOC101783126, LOC101783152, LOC101783167, LOC101783176, LOC101783207, LOC101783222, LOC101783283, LOC101783298, LOC101783311, LOC101783322, LOC101783324, LOC101783341, LOC101783343, LOC101783358, LOC101783394, LOC101783413, LOC101783471, LOC101783481, LOC101783509, LOC101783519, LOC101783523, LOC101783533, LOC101783555, LOC101783587, LOC101783596, LOC101783621, LOC101783622, LOC101783710, LOC101783739, LOC101783787, LOC101783804, LOC101783877, LOC101783971, LOC101784015, LOC101784027, LOC101784034, LOC101784048, LOC101784049, LOC101784063, LOC101784066, LOC101784124, LOC101784132, LOC101784175, LOC101784200, LOC101784229, LOC101784231, LOC101784240, LOC101784320, LOC101784334, LOC101784345, LOC101784383, LOC101784447, LOC101784449, LOC101784477, LOC101784500, LOC101784514, LOC101784576, LOC101784577, LOC101784585, LOC101784597, LOC101784601, LOC101784691, LOC101784716, LOC101784740, LOC101784745, LOC101784760, LOC101784778, LOC101784782, LOC101784788, LOC101784789, LOC101784814, LOC101784864, LOC101784878, LOC101784886, LOC101784907, LOC101784948, LOC101784978, LOC101784980, LOC101785003, LOC101785020, LOC101785034, LOC101785039, LOC101785046, LOC101785081, LOC101785083, LOC101785092, LOC101785097, LOC101785114, LOC101785151, LOC101785305, LOC101785330, LOC101785366, LOC101785414, LOC101785431, LOC101785436, LOC101785445, LOC101785514, LOC101785561, LOC101785620, LOC101785631, LOC101785668, LOC101785690, LOC101785710, LOC101785721, LOC101785731, LOC101785735, LOC101785812, LOC101785828, LOC101785830, LOC101785893, LOC101785947, LOC101785967, LOC101785973, LOC101786037, LOC101786086, LOC101786114, LOC101786142, LOC101786189, LOC101786190, LOC101786191, LOC101786209, LOC101786228, LOC101786236, LOC101786264, LOC101786322, LOC101786348, LOC101786364, LOC101786397, LOC101786399, LOC101786400, LOC101786418, LOC101786423, LOC101786519, LOC101786532, LOC101786544, LOC101786550, LOC101786580, LOC101786587, LOC101786693, LOC101786707, LOC101786718, LOC101786776, LOC101786778, LOC101786779, LOC101786788, LOC101786789, LOC101786833, LOC101786841, LOC101786849, LOC101786898, LOC101786924, LOC101786937, LOC101786975, LOC101787006, LOC105913534, LOC105915176, LOC106804111, LOC106804126, LOC111256611, PLDalpha1, SETIT_000693mg, SETIT_002397mg, SETIT_002414mg, SETIT_003882mg, SETIT_004014mg, SETIT_004598mg, SETIT_0047952mg, SETIT_005011mg, SETIT_007894mg, SETIT_007940mg, SETIT_008415mg, SETIT_010059mg, SETIT_011303mg, SETIT_011868mg, SETIT_011974mg, SETIT_012193mg, SETIT_013108mg, SETIT_0132772mg, SETIT_013282mg, SETIT_013323mg, SETIT_013647mg, SETIT_014861mg, SETIT_015440mg, SETIT_0163032mg, SETIT_016350mg, SETIT_017353mg, SETIT_017764mg, SETIT_018895mg, SETIT_019282mg, SETIT_019852mg, SETIT_021817mg, SETIT_022114mg, SETIT_024134mg, SETIT_025099mg, SETIT_025273mg, SETIT_026066mg, SETIT_026397mg, SETIT_026805mg, SETIT_028951mg, SETIT_029154mg, SETIT_029695mg, SETIT_029968mg, SETIT_0299732mg, SETIT_030692mg, SETIT_031983mg, SETIT_032090mg, SETIT_032812mg, SETIT_033005mg, SETIT_0339102mg, SETIT_035010mg, SETIT_035186mg, SETIT_035392mg, SETIT_035657mg, SETIT_035773mg, SETIT_036841mg, SETIT_036946mg, SETIT_0389101mg, SETIT_039249mg, SETIT_039973mg, SETIT_040258mg, SETIT_040281mg, WAXY
Oryza sativa Japonica Group genes: CPK13, CPK5, RBOHE, RBOHF